Organism: Aureliella helgolandensis. Proteins placed by automatic annotation (unreviewed entries).

Sub-pathway: 5-phospho-alpha-D-ribose 1-diphosphate from D-ribose 5-phosphate (route I)
Step 1 of 1: ribose-phosphate diphosphokinase (EC 2.7.6.1). Genes: prs (Q31a_50850, A0A518GDS9)
  D-ribose 5-phosphate + ATP = 5-phospho-alpha-D-ribose 1-diphosphate + AMP + H(+) [RHEA:15609]

Pathway: 5-phospho-alpha-D-ribose 1-diphosphate biosynthesis (metabolic intermediate biosynthesis) in Aureliella helgolandensis.
